Peptidyl-diphthamide biosynthesis in Parambassis ranga

Class: Protein modification. Proteins placed by automatic annotation (unreviewed entries).

Member: diphthine--ammonia ligase (EC 6.3.1.14). Genes: dph6 (A0A6P7HJR8)
  diphthine-[translation elongation factor 2] + NH4(+) + ATP = diphthamide-[translation elongation factor 2] + AMP + diphosphate + H(+) [RHEA:19753]
Member: 2-(3-amino-3-carboxypropyl)histidine synthase (EC 2.5.1.108). Genes: dph1 (A0A6P7JEM3)
  L-histidyl-[translation elongation factor 2] + S-adenosyl-L-methionine = 2-[(3S)-amino-3-carboxypropyl]-L-histidyl-[translation elongation factor 2] + S-methyl-5'-thioadenosine + H(+) [RHEA:36783]
Member: diphthine methyl ester synthase (EC 2.1.1.314). Genes: dph5 (A0A6P7IAF3)
  2-[(3S)-amino-3-carboxypropyl]-L-histidyl-[translation elongation factor 2] + 4 S-adenosyl-L-methionine = diphthine methyl ester-[translation elongation factor 2] + 4 S-adenosyl-L-homocysteine + 3 H(+) [RHEA:42652]
Other members. Genes: dph2 (A0A6P7KFE3)
